Organism: Methylobacterium radiotolerans JCM 2831. Proteins placed by automatic annotation (unreviewed entries).

Sub-pathway: alpha-ribazole from 5,6-dimethylbenzimidazole
Step 1 of 2: nicotinate-nucleotide--dimethylbenzimidazole phosphoribosyltransferase (EC 2.4.2.21). Genes: cobT (Mrad2831_1972, B1LTM1)
  5,6-dimethylbenzimidazole + nicotinate beta-D-ribonucleotide = alpha-ribazole 5'-phosphate + nicotinate + H(+) [RHEA:11196]

Pathway: alpha-ribazole biosynthesis (nucleoside biosynthesis) in Methylobacterium radiotolerans JCM 2831.
